AGORA2 Brevundimonas bacteroides DSM 4726: Reactions with no subsystem
Organism: Brevundimonas bacteroides DSM 4726
13 reactions and 8 genes.

1. ATP synthase (four protons for one ATP), periplasmatic
   ADP [cytosol] + 4 H+ [periplasm] + phosphate [cytosol] -> ATP [cytosol] + H2O [cytosol] + 3 H+ [cytosol]

2. cytochrome-c oxidase (2 protons), EC 1.9.3.1
   2 Ferrocytochrome C + 2 H+ + 0.5 O2 -> 2 Ferricytochrome c + H2O  (cytosol)
   Genes: g.240103.CDS.2742 or (g.240103.CDS.2102 or g.240103.CDS.2922) or g.240103.CDS.2201
   MetaNetX MNXR68605

3. cytochrome-c oxidase (H+/e- = 2), periplasmatic
   2 Ferrocytochrome C [cytosol] + 6 H+ [cytosol] + 0.5 O2 [cytosol] -> 2 Ferricytochrome c [cytosol] + H2O [cytosol] + 4 H+ [periplasm]

4. cytochrome oxidase bd (ubiquinol-8: 2 protons), periplasmatic
   2 H+ [cytosol] + 0.5 O2 [cytosol] + Ubiquinol-8 [cytosol] -> H2O [cytosol] + 2 H+ [periplasm] + Ubiquinone-8 [cytosol]

5. Fe2 NAD oxidoreductase
   2 Fe2+ + H+ + NAD+ <-> 2 Fe3+ + NADH  (cytosol)
   Genes: g.240103.CDS.2036
   MetaNetX MNXR7459

6. biomass496
   0.0030965 10-Formyltetrahydrofolate + 0.0030965 2-Demethylmenaquinone 8 + 0.0030965 5-Methyltetrahydrofolate + 0.0030965 acyl carrier protein + 0.025011 Peptidoglycan polymer (n subunits) + 0.0030965 Adenosylcobalamin + 0.42793 L-alanine + 0.0030965 S-Adenosyl-L-methionine + 0.2467 L-arginine + 0.20083 L-asparagine + 0.20083 L-aspartate + 40.1102 ATP + 0.0030965 calcium(2+) + 0.0030965 Chloride + 0.010648 cardiolipin (tetraoctadecanoyl, n-C18:0) + 0.010648 cardiolipin (14-methyl-hexadecanoyl, anteiso-C17) + 0.010648 cardiolipin (15-methyl-hexadecanoyl, iso-C17) + 0.0030965 CoA + 0.0030965 Co2+ + 0.025011 core oligosaccharide lipid A + 0.084104 CTP + 0.0030965 Cu2+ + 0.076146 L-cysteine + 0.010174 dATP + 0.021862 dCTP + 0.021862 dGTP + DNA replication + 0.02504 dTDP-L-rhamnose + 0.010174 dTTP + 0.0030965 FAD + 0.0030965 Fe2+ + 0.0030965 Fe3+ + 0.21909 L-glutamine + 0.21909 L-glutamate + 0.50987 Glycine + 0.0030965 Reduced glutathione + 0.13541 GTP + 35.5403 H2O + 0.079264 L-histidine + 0.2418 L-isoleucine + 0.0030965 potassium + 0.02504 KDO(2)-lipid IV(A) with laurate + 0.37539 L-leucine + 0.28544 L-lysine + 0.1278 L-methionine + 0.0030965 magnesium + 0.0030965 Mn2+ + 0.0030965 Menaquinone 8 + 0.0030965 NAD+ + 0.0030965 NADP+ + 0.010648 phosphatidylethanolamine (dioctadecanoyl, n-C18:0) + 0.010648 Phosphatidylethanolamine (14-methyl-hexadecanoyl, anteiso-C17) + 0.010648 Phosphatidylethanolamine (15-methyl-hexadecanoyl, iso-C17) + 0.010648 Phosphatidylglycerol (dioctadecanoyl, n-C18:0) + 0.010648 Phosphatidylglycerol (14-methyl-hexadecanoyl, anteiso-C17) + 0.010648 Phosphatidylglycerol (15-methyl-hexadecanoyl, iso-C17) + 0.15452 L-phenylalanine + 0.0030965 Protoheme + 0.18435 L-proline + Protein biosynthesis + 0.0030965 Putrescine + 0.0030965 Pyridoxal 5-phosphate + 0.0030965 Ubiquinone-8 + 0.0030965 Riboflavin + RNA transcription + 0.17946 L-serine + 0.0030965 Siroheme + 0.0030965 sulfate + 0.0030965 Spermidine + 0.0030965 5,6,7,8-Tetrahydrofolate + 0.0030965 Thiamine diphosphate + 0.21107 L-threonine + 0.047202 L-tryptophan + 0.12068 L-tyrosine + 0.025011 Undecaprenyl diphosphate + 0.090832 UTP + 0.35223 L-valine + 0.0030965 Zinc -> 0.025011 Peptidoglycan polymer (n-1 subunits) + 40 ADP + 0.0030965 apoprotein + Produced biomass + 0.0030965 Cobinamide + 0.0030965 5,6-Dimethylbenzimidazole + 40 H+ + 39.9969 phosphate + 0.48459 Diphosphate  (cytosol)

7. flavin reductase (NAD), EC 1.5.1.36, 1.5.1.41
   H+ + NADH + Riboflavin -> NAD+ + Reduced riboflavin  (cytosol)
   Genes: g.240103.CDS.2962 or g.240103.CDS.1574
   MetaNetX MNXR82867

8. hydrogenase (ubiquinone-8: 2 protons), periplasmatic
   Hydrogen [cytosol] + 2 H+ [cytosol] + Ubiquinone-8 [cytosol] -> 2 H+ [periplasm] + Ubiquinol-8 [cytosol]

9. NADH dehydrogenase (ubiquinone-8 ), EC 1.6.5.3
   H+ + NADH + Ubiquinone-8 -> NAD+ + Ubiquinol-8  (cytosol)
   Genes: g.240103.CDS.2422
   MetaNetX MNXR83430

10. NADH dehydrogenase (ubiquinone-8 & 3.5 protons), periplasmatic
   4.5 H+ [cytosol] + NADH [cytosol] + Ubiquinone-8 [cytosol] -> 3.5 H+ [periplasm] + NAD+ [cytosol] + Ubiquinol-8 [cytosol]

11. NADH dehydrogenase (demethylmenaquinone-8 & 0 protons), EC 1.6.5.3
   2-Demethylmenaquinone 8 + H+ + NADH -> 2-Demethylmenaquinol 8 + NAD+  (cytosol)
   Genes: g.240103.CDS.2422
   MetaNetX MNXR26765

12. cytochrome oxidase bd (menaquinol-8: 2 protons), periplasmatic
   2 H+ [cytosol] + Menaquinol 8 [cytosol] + 0.5 O2 [cytosol] -> H2O [cytosol] + 2 H+ [periplasm] + Menaquinone 8 [cytosol]

13. NADH dehydrogenase (menaquinone-8 & 0 protons), EC 1.6.5.3
   H+ + Menaquinone 8 + NADH -> Menaquinol 8 + NAD+  (cytosol)
   Genes: g.240103.CDS.2422
   MetaNetX MNXR83428